Alpha-ribazole biosynthesis in Raineyella antarctica

Class: Nucleoside biosynthesis. Proteins placed by automatic annotation (unreviewed entries).

Sub-pathway: alpha-ribazole from 5,6-dimethylbenzimidazole
Step 1 of 2: nicotinate-nucleotide--dimethylbenzimidazole phosphoribosyltransferase (EC 2.4.2.21). Genes: cobT (GA0111570_103187, A0A1G6GGH2)
  5,6-dimethylbenzimidazole + nicotinate beta-D-ribonucleotide = alpha-ribazole 5'-phosphate + nicotinate + H(+) [RHEA:11196]
